A KEGG organism pathway
Organism: Micromonospora profundi (Prokaryotes > Bacteria > Actinomycetota > Micromonospora)
Projected from a reference pathway through KEGG orthologs, so not all of it need apply to this organism.
Only part of this genome's gene assignments is listed here.

Reactions:
* Dimethylallyl diphosphate + Isopentenyl diphosphate <=> Diphosphate + Geranyl diphosphate (R01658, EC 2.5.1.1). Catalysed by geranylgeranyl diphosphate synthase, type I: Q3V37_05905, Q3V37_13955, Q3V37_15755.
* Geranyl diphosphate + Isopentenyl diphosphate <=> Diphosphate + trans,trans-Farnesyl diphosphate (R02003, EC 2.5.1.10). Catalysed by geranylgeranyl diphosphate synthase, type I: Q3V37_05905, Q3V37_13955, Q3V37_15755.
* trans,trans-Farnesyl diphosphate + Isopentenyl diphosphate <=> Diphosphate + Geranylgeranyl diphosphate (R02061, EC 2.5.1.29). Catalysed by geranylgeranyl diphosphate synthase, type I: Q3V37_05905, Q3V37_13955, Q3V37_15755.

Other genes on the map:
* vioC (Q3V37_15020): arginine beta-hydroxylase, Fe(II)/alpha-ketoglutarate-dependent [K20157; EC 1.14.11.40]

The pathway described above: Biosynthesis of various other secondary metabolites - Micromonospora profundi
KEGG pathway mprn00997
Class: Metabolism > Biosynthesis of other secondary metabolites
